Organism: Fusarium verticillioides 7600. Proteins placed by automatic annotation (unreviewed entries).

Sub-pathway: acetyl-CoA from acetate
Step 1 of 2: acetate kinase (EC 2.7.2.1). Genes: FVEG_14837 (W7LRF8)
  acetate + ATP = acetyl phosphate + ADP [RHEA:11352]

Pathway: acetyl-CoA biosynthesis (metabolic intermediate biosynthesis) in Fusarium verticillioides 7600.
